Organism: Sorghum bicolor

Inferred computationally, by protein orthology, from the curated rice pathway; names of forms and residue numbers follow that pathway's proteins.

Steps in order:

1. Adenosylmethionine decarboxylase
AdoMet → CO2 + dc-AdoMet
Location: cytosol
Catalyst: adenosylmethionine decarboxylase, adenosylmethionine decarboxylase activity (EC 4.1.1.50)
Where:
  AdoMet = S-adenosyl-L-methionine zwitterion
  dc-AdoMet = S-adenosylmethioninaminium
  adenosylmethionine decarboxylase = any of LOC8059669, LOC8075884
Leads to: step 2
Leads on, in another pathway, to: Spermidine synthase

2. Spermine synthase
dc-AdoMet + SPM → 5'-methylthioadenosine + SPN
Location: cytosol
Catalyst: spermidine synthase, spermine synthase activity (EC 2.5.1.22)
Where:
  SPM = spermidine(3+)
  5'-methylthioadenosine = 5'-S-methyl-5'-thioadenosine
  SPN = spermine(4+)
  spermidine synthase = any of LOC8058858, LOC110432894

Members (4): LOC110432894, LOC8058858, LOC8059669, LOC8075884

Name of the pathway: Spermine biosynthesis
Plant Reactome R-SBI-1119317; GO: spermine biosynthetic process (GO:0006597)

Part of: Amine and polyamine biosynthesis